# Pantothenate and CoA biosynthesis - Selenomonas dianae
KEGG pathway sdia00770
Organism: Selenomonas dianae (Prokaryotes > Bacteria > other Bacillota > Selenomonas)
Projected from a reference pathway through KEGG orthologs, so not all of it need apply to this organism.
Class: Metabolism > Metabolism of cofactors and vitamins

## Coenzyme A biosynthesis, pantothenate => CoA (module M00120, complete in this genome)
1) Pantothenate => D-4'-Phosphopantothenate. ATP + Pantothenate <=> ADP + D-4'-Phosphopantothenate (R03018, EC 2.7.1.33). Catalysed by type III pantothenate kinase: QU667_03530.
2) D-4'-Phosphopantothenate => (R)-4'-Phosphopantothenoyl-L-cysteine. CTP + D-4'-Phosphopantothenate + L-Cysteine <=> CMP + Diphosphate + (R)-4'-Phosphopantothenoyl-L-cysteine (R04231, EC 6.3.2.5). Catalysed by phosphopantothenoylcysteine decarboxylase / phosphopantothenate---cysteine ligase: coaBC (QU667_08940).
3) (R)-4'-Phosphopantothenoyl-L-cysteine => Pantetheine 4'-phosphate. (R)-4'-Phosphopantothenoyl-L-cysteine <=> Pantetheine 4'-phosphate + CO2 (R03269, EC 4.1.1.36). Catalysed by phosphopantothenoylcysteine decarboxylase / phosphopantothenate---cysteine ligase: coaBC.
4) Pantetheine 4'-phosphate <=> Dephospho-CoA. ATP + Pantetheine 4'-phosphate <=> Diphosphate + Dephospho-CoA (R03035, EC 2.7.7.3). Catalysed by pantetheine-phosphate adenylyltransferase: coaD (QU667_04320).
5) Dephospho-CoA => CoA. ATP + Dephospho-CoA <=> ADP + CoA (R00130, EC 2.7.1.24). Catalysed by dephospho-CoA kinase: coaE (QU667_09225).

## Further reactions
L-Valine <=> 3-Methyl-2-oxobutanoic acid. L-Valine + 2-Oxoglutarate <=> 3-Methyl-2-oxobutanoic acid + L-Glutamate (R01214, EC 2.6.1.42). Catalysed by branched-chain amino acid aminotransferase: QU667_08715.
CoA + Apo-[acyl-carrier protein] => Acyl-carrier protein + Adenosine 3',5'-bisphosphate. CoA + Apo-[acyl-carrier protein] <=> Adenosine 3',5'-bisphosphate + Acyl-carrier protein (R01625, EC 2.7.8.7). Catalysed by holo-[acyl-carrier protein] synthase: acpS (QU667_08725).
Pyruvate => (S)-2-Acetolactate. (S)-2-Acetolactate + CO2 <=> 2 Pyruvate (R00226, EC 2.2.1.6). Catalysed by acetolactate synthase I/II/III large subunit: ilvB (QU667_02205), ilvB (QU667_08385), QU667_10075; acetolactate synthase I/III small subunit: ilvN (QU667_08380), ilvN (QU667_09410).
(S)-2-Acetolactate => (R)-2,3-Dihydroxy-3-methylbutanoate. (R)-2,3-Dihydroxy-3-methylbutanoate + NADP+ <=> (S)-2-Acetolactate + NADPH + H+ (R04439, EC 1.1.1.86). Catalysed by ketol-acid reductoisomerase: ilvC (QU667_09405).
(R)-2,3-Dihydroxy-3-methylbutanoate => 3-Methyl-2-oxobutanoic acid. (R)-2,3-Dihydroxy-3-methylbutanoate <=> 3-Methyl-2-oxobutanoic acid + H2O (R04441, EC 4.2.1.9). Catalysed by dihydroxy-acid dehydratase: ilvD (QU667_05630).
Pantetheine => Pantetheine 4'-phosphate. ATP + Pantetheine <=> ADP + Pantetheine 4'-phosphate (R02971, EC 2.7.1.33). Catalysed by type III pantothenate kinase: QU667_03530.
N-((R)-Pantothenoyl)-L-cysteine => (R)-4'-Phosphopantothenoyl-L-cysteine. ATP + N-((R)-Pantothenoyl)-L-cysteine <=> ADP + (R)-4'-Phosphopantothenoyl-L-cysteine (R04391, EC 2.7.1.33). Catalysed by type III pantothenate kinase: QU667_03530.

## Modules complete in this genome
Valine/isoleucine biosynthesis, pyruvate => valine / 2-oxobutanoate => isoleucine (M00019)
Coenzyme A biosynthesis, pantothenate => CoA (M00120)
